# Protein modification > S-glutathionylation

Organism: Eucalyptus grandis
Source: MapMan bin assignment (PLAZA 5.0)

Protein modification > S-glutathionylation > glutaredoxin (25):
Eucgr.H00830 Eucgr.H01201 LOC104414717 LOC104415092 LOC104415093 LOC104415653 LOC104417986 LOC104417996 LOC104419237 LOC104419239 LOC104422735 LOC104424954 LOC104425796 LOC104425806 LOC104425814 LOC104426726 LOC104426727 LOC104436315 LOC104437366 LOC104437853 LOC104440982 LOC104441035 LOC104456821 LOC104456822 LOC104456825

Identifier: 18.8
Parent bin: Protein modification
Child terms with annotated genes: Protein modification > S-glutathionylation > glutaredoxin (25)
